One subsystem of EMBL GEMs Bartonella koehlerae C 29, a genome-scale metabolic model of Bartonella koehlerae C 29: 13 reactions and 7 genes.
The model file names no subsystems; reactions are grouped by the subsystem or pathway that their identifiers have in BiGG, VMH, KEGG or MetaCyc, so a group may be only a fragment of its pathway.

reaction | equation | compartment | EC | gene rule | PMID
Glucose 6-phosphate dehydrogenase | D-Glucose 6-phosphate + NADP+ ⇌ 6-phospho-D-glucono-1,5-lactone + H+ + NADPH | cytosol | 1.1.1.49 | WP_034458624.1 | -
6-phosphogluconolactonase | 6-phospho-D-glucono-1,5-lactone + H2O → 6-Phospho-D-gluconate + H+ | cytosol | 3.1.1.31 | WP_034458626.1 | -
Phosphogluconate dehydrogenase | 6-Phospho-D-gluconate + NADP+ → CO2 + NADPH + D-Ribulose 5-phosphate | cytosol | 1.1.1.44 | - | -
Ribulose 5-phosphate 3-epimerase | D-Ribulose 5-phosphate ⇌ D-Xylulose 5-phosphate | cytosol | 5.1.3.1 | WP_034459436.1 | -
Transketolase | Alpha-D-Ribose 5-phosphate + D-Xylulose 5-phosphate ⇌ Glyceraldehyde 3-phosphate + Sedoheptulose 7-phosphate | cytosol | 2.2.1.1 | WP_034457771.1 | -
Transaldolase | Glyceraldehyde 3-phosphate + Sedoheptulose 7-phosphate ⇌ D-Erythrose 4-phosphate + D-Fructose 6-phosphate | cytosol | 2.2.1.2 | WP_034457820.1 | -
Sedoheptulose 1,7-bisphosphate D-glyceraldehyde-3-phosphate-lyase | Sedoheptulose 1,7-bisphosphate ⇌ Dihydroxyacetone phosphate + D-Erythrose 4-phosphate | cytosol | 4.1.2.13 | - | -
Transketolase | D-Erythrose 4-phosphate + D-Xylulose 5-phosphate ⇌ D-Fructose 6-phosphate + Glyceraldehyde 3-phosphate | cytosol | 2.2.1.1 | WP_034457771.1 | -
Phosphofructokinase (s7p) | ATP + Sedoheptulose 7-phosphate → ADP + H+ + Sedoheptulose 1,7-bisphosphate | cytosol | 2.7.1.11 | - | -
Sedoheptulose-bisphosphatase | H2O + Sedoheptulose 1,7-bisphosphate → Phosphate + Sedoheptulose 7-phosphate | cytosol | 3.1.3.37 | WP_034459500.1 | -
Ribose-5-phosphate isomerase | Alpha-D-Ribose 5-phosphate ⇌ D-Ribulose 5-phosphate | cytosol | 5.3.1.6 | WP_034459101.1 | -
Glucose 6 phosphate isomerase | D-Glucose 6-phosphate ⇌ Beta D glucose 6 phosphate | cytosol | 5.3.1.9 | - | -
Beta-D-Glucose-6-phosphate NADP+ 1-oxoreductase | NADP+ + Beta D glucose 6 phosphate → 6-phospho-D-glucono-1,5-lactone + H+ + NADPH | cytosol | 1.1.1.49 | WP_034458624.1 | -

Genes: WP_034458624.1, WP_034458626.1, WP_034459436.1, WP_034459101.1, WP_034459500.1, WP_034457820.1, WP_034457771.1

Subsystem: Pentose phosphate pathway